FMN biosynthesis in Novosphingobium silvae

Class: Cofactor biosynthesis. Proteins placed by automatic annotation (unreviewed entries).

Sub-pathway: FMN from riboflavin (ATP route)
Step 1 of 1: riboflavin kinase (EC 2.7.1.26); FAD synthase (EC 2.7.7.2). Genes: GR702_02090 (A0A7X4K5X5)
  riboflavin + ATP = FMN + ADP + H(+) [RHEA:14357]
  FMN + ATP + H(+) = FAD + diphosphate [RHEA:17237]
